Pathway: RNA degradation - Microbacterium limosum
KEGG pathway mliy03018
Organism: Microbacterium limosum (Prokaryotes > Bacteria > Actinomycetota > Microbacterium)
The steps and any description are KEGG's general ones. This genome's genes are matched to them by orthology.
Class: Genetic Information Processing > Folding, sorting and degradation

The correct processing, quality control and turnover of cellular RNA molecules are critical to many aspects in the expression of genetic information. In eukaryotes, two major pathways of mRNA decay exist and both pathways are initiated by poly(A) shortening of the mRNA. In the 5' to 3' pathway, this is followed by decapping which then permits the 5' to 3' exonucleolytic degradation of transcripts. In the 3' to 5' pathway, the exosome, a large multisubunit complex, plays a key role. The exosome exists in archaeal cells, too. In bacteria, endoribonuclease E, a key enzyme involved in RNA decay and processing, organizes a protein complex called degradosome. RNase E or R interacts with the phosphate-dependent exoribonuclease polynucleotide phosphorylase, DEAD-box helicases, and additional factors in the RNA-degrading complex.

## Genes
* RYJ27_05295: Rne/Rng family ribonuclease [K08300; EC 3.1.26.12]
* eno (RYJ27_09530): phosphopyruvate hydratase [K01689; EC 4.2.1.11]
* RYJ27_07880: polyribonucleotide nucleotidyltransferase [K00962; EC 2.7.7.8]
* RYJ27_00605: DEAD/DEAH box helicase [K05592; EC 5.6.2.7]
* recQ (RYJ27_00760): DNA helicase RecQ [K03654; EC 5.6.2.4]
* rho (RYJ27_08270): transcription termination factor Rho [K03628]
* RYJ27_07820: ribonuclease J [K12574; EC 3.1.-.-]
* dnaK (RYJ27_04075): molecular chaperone DnaK [K04043]
* dnaK (RYJ27_05450): molecular chaperone DnaK [K04043]
* dnaK (RYJ27_12800): molecular chaperone DnaK [K04043]
* groL (RYJ27_10205): chaperonin GroEL [K04077; EC 5.6.1.7]
* RYJ27_10350: RNA degradosome polyphosphate kinase [K00937; EC 2.7.4.1]
* RYJ27_13415: CCA tRNA nucleotidyltransferase [K00974; EC 2.7.7.72, 3.1.3.-, 3.1.4.-]
